Pathway: Valine, leucine and isoleucine degradation - Vollenhovia emeryi
KEGG pathway vem00280
Organism: Vollenhovia emeryi (Eukaryotes > Animals > Insects > Hymenoptera)
Genes are placed on KEGG's reference pathway by orthology. The organism may not use every step.
Class: Metabolism > Amino acid metabolism

[Leucine degradation, leucine => acetoacetate + acetyl-CoA (module M00036, complete in this genome)]
1. L-Leucine <=> 4-Methyl-2-oxopentanoate. L-Leucine + 2-Oxoglutarate <=> 4-Methyl-2-oxopentanoate + L-Glutamate (R01090, EC 2.6.1.42). Catalysed by branched-chain amino acid aminotransferase: Bcat (105557177).
2. 4-Methyl-2-oxopentanoate + Enzyme N6-(lipoyl)lysine => [Dihydrolipoyllysine-residue (2-methylpropanoyl)transferase] S-(3-methylbutanoyl)dihydrolipoyllysine. 4-Methyl-2-oxopentanoate + Thiamin diphosphate <=> 3-Methyl-1-hydroxybutyl-ThPP + CO2 (R07601, EC 1.2.4.4). Catalysed by 2-oxoisovalerate dehydrogenase E1 component subunit alpha: BckdhA (105559755); 2-oxoisovalerate dehydrogenase E1 component subunit beta: BckdhB (105560259). Then: 3-Methyl-1-hydroxybutyl-ThPP + Enzyme N6-(lipoyl)lysine <=> [Dihydrolipoyllysine-residue (2-methylpropanoyl)transferase] S-(3-methylbutanoyl)dihydrolipoyllysine + Thiamin diphosphate (R07602, EC 1.2.4.4). Catalysed by 2-oxoisovalerate dehydrogenase E1 component subunit alpha: BckdhA; 2-oxoisovalerate dehydrogenase E1 component subunit beta: BckdhB.
3. [Dihydrolipoyllysine-residue (2-methylpropanoyl)transferase] S-(3-methylbutanoyl)dihydrolipoyllysine => 3-Methylbutanoyl-CoA + Enzyme N6-(dihydrolipoyl)lysine. 3-Methylbutanoyl-CoA + Enzyme N6-(dihydrolipoyl)lysine <=> CoA + [Dihydrolipoyllysine-residue (2-methylpropanoyl)transferase] S-(3-methylbutanoyl)dihydrolipoyllysine (R04097, EC 2.3.1.168). Catalysed by 2-oxoisovalerate dehydrogenase E2 component (dihydrolipoyl transacylase): Dbct (105567508).
4. Enzyme N6-(dihydrolipoyl)lysine => Enzyme N6-(lipoyl)lysine. Enzyme N6-(dihydrolipoyl)lysine + NAD+ <=> Enzyme N6-(lipoyl)lysine + NADH + H+ (R07618, EC 1.8.1.4). Catalysed by dihydrolipoyl dehydrogenase: 105558479, 105563690.
5. From the product of step 3: 3-Methylbutanoyl-CoA => 3-Methylcrotonyl-CoA. 3-Methylbutanoyl-CoA + FAD <=> 3-Methylcrotonyl-CoA + FADH2 (R04095, EC 1.3.8.4, 1.3.8.7). Catalysed by acyl-CoA dehydrogenase: Mcad (105567315); isovaleryl-CoA dehydrogenase: 105564875.
6. 3-Methylcrotonyl-CoA => 3-Methylglutaconyl-CoA. ATP + 3-Methylcrotonyl-CoA + HCO3- <=> ADP + Orthophosphate + 3-Methylglutaconyl-CoA (R04138, EC 6.4.1.4). Catalysed by 3-methylcrotonyl-CoA carboxylase alpha subunit: Mccc1 (105569051); 3-methylcrotonyl-CoA carboxylase beta subunit: Mccc2 (105563205).
7. 3-Methylglutaconyl-CoA <=> (S)-3-Hydroxy-3-methylglutaryl-CoA. (S)-3-Hydroxy-3-methylglutaryl-CoA <=> 3-Methylglutaconyl-CoA + H2O (R02085, EC 4.2.1.18). Catalysed by methylglutaconyl-CoA hydratase: 105566119.
8. (S)-3-Hydroxy-3-methylglutaryl-CoA => Acetoacetate. (S)-3-Hydroxy-3-methylglutaryl-CoA <=> Acetyl-CoA + Acetoacetate (R01360, EC 4.1.3.4). Catalysed by hydroxymethylglutaryl-CoA lyase: Hmgcl (105563081).

[Further reactions]
- Propanoyl-CoA => (S)-Methylmalonyl-CoA. ATP + Propanoyl-CoA + HCO3- <=> ADP + Orthophosphate + (S)-Methylmalonyl-CoA (R01859, EC 6.4.1.3). Catalysed by propionyl-CoA carboxylase beta subunit: 105557737.
- 3-Methyl-2-oxobutanoic acid + Thiamin diphosphate => 2-Methyl-1-hydroxypropyl-ThPP. 3-Methyl-2-oxobutanoic acid + Thiamin diphosphate <=> 2-Methyl-1-hydroxypropyl-ThPP + CO2 (R07599, EC 1.2.4.4). Catalysed by 2-oxoisovalerate dehydrogenase E1 component subunit alpha: BckdhA; 2-oxoisovalerate dehydrogenase E1 component subunit beta: BckdhB.
- 2-Methyl-1-hydroxypropyl-ThPP + Enzyme N6-(lipoyl)lysine <=> [Dihydrolipoyllysine-residue (2-methylpropanoyl)transferase] S-(2-methylpropanoyl)dihydrolipoyllysine + Thiamin diphosphate (R07600, EC 1.2.4.4). Catalysed by 2-oxoisovalerate dehydrogenase E1 component subunit alpha: BckdhA; 2-oxoisovalerate dehydrogenase E1 component subunit beta: BckdhB.
- (S)-3-Methyl-2-oxopentanoic acid + Thiamin diphosphate => 2-Methyl-1-hydroxybutyl-ThPP. (S)-3-Methyl-2-oxopentanoic acid + Thiamin diphosphate <=> 2-Methyl-1-hydroxybutyl-ThPP + CO2 (R07603, EC 1.2.4.4). Catalysed by 2-oxoisovalerate dehydrogenase E1 component subunit alpha: BckdhA; 2-oxoisovalerate dehydrogenase E1 component subunit beta: BckdhB.
- Enzyme N6-(lipoyl)lysine + 2-Methyl-1-hydroxybutyl-ThPP => [Dihydrolipoyllysine-residue (2-methylpropanoyl)transferase] S-(2-methylbutanoyl)dihydrolipoyllysine + Thiamin diphosphate. 2-Methyl-1-hydroxybutyl-ThPP + Enzyme N6-(lipoyl)lysine <=> [Dihydrolipoyllysine-residue (2-methylpropanoyl)transferase] S-(2-methylbutanoyl)dihydrolipoyllysine + Thiamin diphosphate (R07604, EC 1.2.4.4). Catalysed by 2-oxoisovalerate dehydrogenase E1 component subunit alpha: BckdhA; 2-oxoisovalerate dehydrogenase E1 component subunit beta: BckdhB.
- [Dihydrolipoyllysine-residue (2-methylpropanoyl)transferase] S-(2-methylbutanoyl)dihydrolipoyllysine => (S)-2-Methylbutanoyl-CoA + Enzyme N6-(dihydrolipoyl)lysine. (S)-2-Methylbutanoyl-CoA + Enzyme N6-(dihydrolipoyl)lysine <=> CoA + [Dihydrolipoyllysine-residue (2-methylpropanoyl)transferase] S-(2-methylbutanoyl)dihydrolipoyllysine (R03174, EC 2.3.1.168). Catalysed by 2-oxoisovalerate dehydrogenase E2 component (dihydrolipoyl transacylase): Dbct.
- (S)-2-Methylbutanoyl-CoA => 2-Methylbut-2-enoyl-CoA. (S)-2-Methylbutanoyl-CoA + Acceptor <=> 2-Methylbut-2-enoyl-CoA + Reduced acceptor (R03172, EC 1.3.8.1, 1.3.8.7). Catalysed by butyryl-CoA dehydrogenase: Arc42 (105559563); acyl-CoA dehydrogenase: Mcad.
- 2-Methylbut-2-enoyl-CoA => (2S,3S)-3-Hydroxy-2-methylbutanoyl-CoA. (2S,3S)-3-Hydroxy-2-methylbutanoyl-CoA <=> 2-Methylbut-2-enoyl-CoA + H2O (R04204, EC 4.2.1.17). Catalysed by enoyl-CoA hydratase: Echs1 (105562654); enoyl-CoA hydratase / long-chain 3-hydroxyacyl-CoA dehydrogenase: Mtpalpha (105567443).
- (2S,3S)-3-Hydroxy-2-methylbutanoyl-CoA <=> 2-Methylacetoacetyl-CoA. (2S,3S)-3-Hydroxy-2-methylbutanoyl-CoA + NAD+ <=> 2-Methylacetoacetyl-CoA + NADH + H+ (R04203, EC 1.1.1.178, 1.1.1.35). Catalysed by 3-hydroxyacyl-CoA dehydrogenase / 3-hydroxy-2-methylbutyryl-CoA dehydrogenase: scu (105565701).
- 2-Methylacetoacetyl-CoA => Propanoyl-CoA + Acetyl-CoA. Propanoyl-CoA + Acetyl-CoA <=> CoA + 2-Methylacetoacetyl-CoA (R00927, EC 2.3.1.16). Catalysed by acetyl-CoA acyltransferase 2: yip2 (105560075); acetyl-CoA acyltransferase: Mtpbeta (105567907).
- Acetyl-CoA <=> Acetoacetyl-CoA. 2 Acetyl-CoA <=> CoA + Acetoacetyl-CoA (R00238, EC 2.3.1.16, 2.3.1.9). Catalysed by acetyl-CoA C-acetyltransferase: Acat1 (105567057), Acat2 (105568796); acetyl-CoA acyltransferase 2: yip2; acetyl-CoA acyltransferase: Mtpbeta.
- Acetyl-CoA + Acetoacetyl-CoA => (S)-3-Hydroxy-3-methylglutaryl-CoA. (S)-3-Hydroxy-3-methylglutaryl-CoA + CoA <=> Acetyl-CoA + H2O + Acetoacetyl-CoA (R01978, EC 2.3.3.10). Catalysed by hydroxymethylglutaryl-CoA synthase: Hmgs (105565801).
- [Dihydrolipoyllysine-residue (2-methylpropanoyl)transferase] S-(2-methylpropanoyl)dihydrolipoyllysine => 2-Methylpropanoyl-CoA + Enzyme N6-(dihydrolipoyl)lysine. 2-Methylpropanoyl-CoA + Enzyme N6-(dihydrolipoyl)lysine <=> CoA + [Dihydrolipoyllysine-residue (2-methylpropanoyl)transferase] S-(2-methylpropanoyl)dihydrolipoyllysine (R02662, EC 2.3.1.168). Catalysed by 2-oxoisovalerate dehydrogenase E2 component (dihydrolipoyl transacylase): Dbct.
- 2-Methylpropanoyl-CoA => 2-Methylprop-2-enoyl-CoA. 2-Methylpropanoyl-CoA + Acceptor <=> 2-Methylprop-2-enoyl-CoA + Reduced acceptor (R02661, EC 1.3.8.1, 1.3.8.7). Catalysed by butyryl-CoA dehydrogenase: Arc42; acyl-CoA dehydrogenase: Mcad.
- 2-Methylprop-2-enoyl-CoA => (S)-3-Hydroxyisobutyryl-CoA. 2-Methylprop-2-enoyl-CoA + H2O <=> (S)-3-Hydroxyisobutyryl-CoA (R04224, EC 4.2.1.17). Catalysed by enoyl-CoA hydratase: Echs1; enoyl-CoA hydratase / long-chain 3-hydroxyacyl-CoA dehydrogenase: Mtpalpha.
- (S)-3-Hydroxyisobutyryl-CoA => (S)-3-Hydroxyisobutyrate. (S)-3-Hydroxyisobutyryl-CoA + H2O <=> CoA + (S)-3-Hydroxyisobutyrate (R05064, EC 3.1.2.4). Catalysed by 3-hydroxyisobutyryl-CoA hydrolase: Hibch (105569040).
- (S)-Methylmalonate semialdehyde => Methylmalonate. (S)-Methylmalonate semialdehyde + NAD+ + H2O <=> Methylmalonate + NADH + H+ (R03869, EC 1.2.1.3). Catalysed by aldehyde dehydrogenase (NAD+): Aldh (105561177), 105563591; aldehyde dehydrogenase family 7 member A1: Aldh7A1 (105566549).
- 3-Methylcrotonyl-CoA <=> 3-Hydroxyisovaleryl-CoA. 3-Hydroxyisovaleryl-CoA <=> 3-Methylcrotonyl-CoA + H2O (R04137, EC 4.2.1.17). Catalysed by enoyl-CoA hydratase: Echs1; enoyl-CoA hydratase / long-chain 3-hydroxyacyl-CoA dehydrogenase: Mtpalpha.
- Acetoacetate <=> Acetoacetyl-CoA. Succinyl-CoA + Acetoacetate <=> Succinate + Acetoacetyl-CoA (R00410, EC 2.8.3.5). Catalysed by 3-oxoacid CoA-transferase: SCOT (105561199).
- L-Valine <=> 3-Methyl-2-oxobutanoic acid. L-Valine + 2-Oxoglutarate <=> 3-Methyl-2-oxobutanoic acid + L-Glutamate (R01214, EC 2.6.1.42). Catalysed by branched-chain amino acid aminotransferase: Bcat.
- 2-Methyl-3-oxopropanoate => Propanoyl-CoA. 2-Methyl-3-oxopropanoate + CoA + NAD+ <=> Propanoyl-CoA + CO2 + NADH + H+ (R00922, EC 1.2.1.27). Catalysed by malonate-semialdehyde dehydrogenase (acetylating) / methylmalonate-semialdehyde dehydrogenase: 105565013.
- L-Isoleucine <=> (S)-3-Methyl-2-oxopentanoic acid. L-Isoleucine + 2-Oxoglutarate <=> (S)-3-Methyl-2-oxopentanoic acid + L-Glutamate (R02199, EC 2.6.1.42). Catalysed by branched-chain amino acid aminotransferase: Bcat.
- L-3-Aminoisobutanoate <=> (S)-Methylmalonate semialdehyde. L-3-Aminoisobutanoate + 2-Oxoglutarate <=> (S)-Methylmalonate semialdehyde + L-Glutamate (R04188, EC 2.6.1.22). Catalysed by 4-aminobutyrate aminotransferase / (S)-3-amino-2-methylpropionate transaminase: Gabat (105561350).

[Modules complete in this genome]
- Leucine degradation, leucine => acetoacetate + acetyl-CoA (M00036)
